Sphingolipid metabolism - Enterobacter mori
KEGG pathway emor00600
Organism: Enterobacter mori (Prokaryotes > Bacteria > Enterobacteria > Enterobacter)
The steps and any description are KEGG's general ones. This genome's genes are matched to them by orthology.
Class: Metabolism > Lipid metabolism

## Reactions
  Digalactosylceramide => Galactosylceramide. Digalactosylceramide + H2O <=> Galactosylceramide + D-Galactose (R04019, EC 3.2.1.22). Catalysed by alpha-galactosidase: L6Y89_21905.
  Lactosylceramide => Glucosylceramide. Lactosylceramide + H2O <=> Glucosylceramide + D-Galactose (R03355, EC 3.2.1.23). Catalysed by beta-galactosidase: L6Y89_04935.
  Gangliotriaosylceramide-II3 sulfate => Lactosylceramide sulfate. Gangliotriaosylceramide-II3 sulfate + H2O <=> Lactosylceramide sulfate + N-Acetyl-D-galactosamine (R12963, EC 3.2.1.52). Catalysed by hexosaminidase: L6Y89_02405.
  Globoside => alpha-D-Galactosyl-(1->4)-beta-D-galactosyl-(1->4)-beta-D-glucosyl-(1<->1)-ceramide. alpha-D-Galactosyl-(1->4)-beta-D-galactosyl-(1->4)-beta-D-glucosyl-(1<->1)-ceramide + N-Acetyl-D-galactosamine <=> Globoside + H2O (R04184, EC 3.2.1.52). Catalysed by hexosaminidase: L6Y89_02405.
  alpha-D-Galactosyl-(1->4)-beta-D-galactosyl-(1->4)-beta-D-glucosyl-(1<->1)-ceramide => Lactosylceramide. alpha-D-Galactosyl-(1->4)-beta-D-galactosyl-(1->4)-beta-D-glucosyl-(1<->1)-ceramide + H2O <=> D-Galactose + Lactosylceramide (R03618, EC 3.2.1.22). Catalysed by alpha-galactosidase: L6Y89_21905.
  N-Acetyl-D-galactosaminyl-(N-acetylneuraminyl)-D-galactosyl-D-glucosylceramide => GM3. N-Acetyl-D-galactosaminyl-(N-acetylneuraminyl)-D-galactosyl-D-glucosylceramide + H2O <=> GM3 + N-Acetyl-D-galactosamine (R04586, EC 3.2.1.52). Catalysed by hexosaminidase: L6Y89_02405.
  GA2 => Lactosylceramide. GA2 + H2O <=> Lactosylceramide + N-Acetyl-D-galactosamine (R03492, EC 3.2.1.52). Catalysed by hexosaminidase: L6Y89_02405.
